Oxidative phosphorylation - Taylorella asinigenitalis MCE3
KEGG pathway tas00190
Organism: Taylorella asinigenitalis MCE3 (Prokaryotes > Bacteria > Betaproteobacteria > Taylorella)
Projected from a reference pathway through KEGG orthologs, so not all of it need apply to this organism.
Class: Metabolism > Energy metabolism

Reactions:
- Ubiquinone + NADH + H+ => Ubiquinol + NAD+. Ubiquinone + NADH + H+ + 4 H+ <=> Ubiquinol + NAD+ + 4 H+ (R11945, EC 7.1.1.2). Catalysed by NADH-quinone oxidoreductase subunit A: TASI_0480; NADH-quinone oxidoreductase subunit B: TASI_0481; NADH-quinone oxidoreductase subunit C: TASI_0482.

Modules complete in this genome:
- Cytochrome c oxidase, cbb3-type (M00156)
- NADH:quinone oxidoreductase, prokaryotes (M00144)
- Succinate dehydrogenase, prokaryotes (M00149)
- Cytochrome bc1 complex respiratory unit (M00151)
- F-type ATPase, prokaryotes and chloroplasts (M00157)
